Vesicle trafficking > endocytic trafficking > ESCRT-mediated sorting > ESCRT-III complex > component VPS24
Oropetium thomaeum, MapMan bin assignment (PLAZA 5.0)

Identifier: 22.4.1.3.4
Parent bin: Vesicle trafficking > endocytic trafficking > ESCRT-mediated sorting > ESCRT-III complex

Genes assigned to this bin (2):
- Ot_Chr4_gn35363
- Ot_Chr7_g13317
